3-deoxy-D-manno-octulosonate biosynthesis in Tahibacter aquaticus

Class: Carbohydrate biosynthesis. Proteins placed by automatic annotation (unreviewed entries).

Sub-pathway: 3-deoxy-D-manno-octulosonate from D-ribulose 5-phosphate
Step 2 of 3: 3-deoxy-8-phosphooctulonate synthase (EC 2.5.1.55). Genes: kdsA (DFR29_116124, A0A4R6YPE0)
  D-arabinose 5-phosphate + phosphoenolpyruvate + H2O = 3-deoxy-alpha-D-manno-2-octulosonate-8-phosphate + phosphate [RHEA:14053]
